Organism: Pseudosulfitobacter pseudonitzschiae. Proteins placed by automatic annotation (unreviewed entries).

Sub-pathway: FMN from riboflavin (ATP route)
Step 1 of 1: riboflavin kinase (EC 2.7.1.26); FAD synthase (EC 2.7.7.2). Genes: SUH3_14890 (A0A073J4M1), ribF (SULPSESMR1_02409, A0A221K2I4)
  riboflavin + ATP = FMN + ADP + H(+) [RHEA:14357]
  FMN + ATP + H(+) = FAD + diphosphate [RHEA:17237]

Pathway: FMN biosynthesis (cofactor biosynthesis) in Pseudosulfitobacter pseudonitzschiae.
